Tetrahydrofolate interconversion in Flavobacterium terrigena

Class: One-carbon metabolism. Proteins placed by automatic annotation (unreviewed entries).

Member: glycine hydroxymethyltransferase (EC 2.1.2.1). Genes: glyA (SAMN05660918_0548, A0A1H6QI36)
  (6R)-5,10-methylene-5,6,7,8-tetrahydrofolate + glycine + H2O = (6S)-5,6,7,8-tetrahydrofolate + L-serine [RHEA:15481]
Member: methylenetetrahydrofolate reductase (NADH) (EC 1.5.1.54); methylenetetrahydrofolate reductase [NAD(P)H] (EC 1.5.1.20). Genes: SAMN05660918_1310 (A0A1H6SFZ9)
  (6S)-5-methyl-5,6,7,8-tetrahydrofolate + NAD(+) = (6R)-5,10-methylene-5,6,7,8-tetrahydrofolate + NADH + H(+) [RHEA:19821]
Member: methenyltetrahydrofolate cyclohydrolase (EC 3.5.4.9); methylenetetrahydrofolate dehydrogenase (NADP(+)) (EC 1.5.1.5). Genes: folD (SAMN05660918_1039, A0A1H6S3U9)
  (6R)-5,10-methenyltetrahydrofolate + H2O = (6R)-10-formyltetrahydrofolate + H(+) [RHEA:23700]
  (6R)-5,10-methylene-5,6,7,8-tetrahydrofolate + NADP(+) = (6R)-5,10-methenyltetrahydrofolate + NADPH [RHEA:22812]
